One subsystem of Corynebacterium-Pseudopelargi (paromita98/RECONSTRUCTION-OF-GENOME-SCALE-METABOLIC-MODEL), a genome-scale metabolic model of Corynebacterium pseudopelargi: 4 reactions and 3 genes.

1. glutamine synthetase, putative, EC 6.3.1.2
   NH3 + ATP + Undecaprenyl-diphospho-N-acetylmuramoyl-(N-acetylglucosamine)-L-alanyl-D-glutamyl-L-lysyl-D-alanyl-D-alanine => Phosphate + H+ + ADP + Undecaprenyl-diphospho-N-acetylmuramoyl-(N-acetylglucosamine)-L-alanyl-D-glutaminyl-L-lysyl-D-alanyl-D-alanine  (cytosol)
   Genes: NZ_CP033898_1_734290_735621 or NZ_CP033898_1_762001_760568

2. glutamine synthetase, putative, EC 6.3.1.2
   NH3 + ATP + Undecaprenyl-diphospho-N-acetylmuramoyl--N-acetylglucosamine-L-ala-D-glu-meso-2-6-diaminopimeloyl-D-ala-D-ala => Phosphate + H+ + ADP + Undecaprenyl-diphospho-N-acetylmuramoyl-(N-acetylglucosamine)-L-alanyl-D-glutaminyl-meso-2,6-diaminopimeloyl-D-alanyl-D-alanine  (cytosol)
   Genes: NZ_CP033898_1_734290_735621 or NZ_CP033898_1_762001_760568

3. L-Glutamate:ammonia ligase (ADP-forming), EC 6.3.1.2
   NH3 + ATP + L-Glutamate => Phosphate + H+ + ADP + L-Glutamine  (cytosol)
   Genes: NZ_CP033898_1_734290_735621 or NZ_CP033898_1_762001_760568

4. L-Glutamate:ferredoxin oxidoreductase (transaminating), EC 1.4.7.1
   2 H+ + 2-Oxoglutarate + L-Glutamine + 2 Reducedferredoxin => 2 L-Glutamate + 2 Oxidizedferredoxin  (cytosol)
   Genes: NZ_CP033898_1_755341_750749

Genes: NZ_CP033898_1_734290_735621, NZ_CP033898_1_762001_760568, NZ_CP033898_1_755341_750749

Subsystem: ammonia assimilation cycle II